Taurine and hypotaurine metabolism - Aquella oligotrophica
KEGG pathway nba00430
Organism: Aquella oligotrophica (Prokaryotes > Bacteria > Betaproteobacteria > Aquella)
The steps and any description are KEGG's general ones. This genome's genes are matched to them by orthology.
Class: Metabolism > Metabolism of other amino acids

[Phosphate acetyltransferase-acetate kinase pathway, acetyl-CoA => acetate (module M00579, complete in this genome)]
(1) Acetyl-CoA <=> Acetyl phosphate. Acetyl-CoA + Orthophosphate <=> CoA + Acetyl phosphate (R00230, EC 2.3.1.8). Catalysed by phosphate acetyltransferase: CUN60_10695, CUN60_04745.
(2) Acetyl phosphate <=> Acetate. ATP + Acetate <=> ADP + Acetyl phosphate (R00315, EC 2.7.2.1). Catalysed by acetate kinase: CUN60_10690, CUN60_02055.

[Further reactions]
- L-Glutamate => 2-Oxoglutarate. L-Glutamate + NAD+ + H2O <=> 2-Oxoglutarate + Ammonia + NADH + H+ (R00243, EC 1.4.1.2). Catalysed by glutamate dehydrogenase: CUN60_07670.
- Taurine => 5-L-Glutamyl-taurine. (5-L-Glutamyl)-peptide + Taurine <=> Peptide + 5-L-Glutamyl-taurine (R01687, EC 2.3.2.2). Catalysed by gamma-glutamyltranspeptidase / glutathione hydrolase: ggt (CUN60_02745).
- L-Alanine <=> Pyruvate. L-Alanine + NAD+ + H2O <=> Pyruvate + Ammonia + NADH + H+ (R00396, EC 1.4.1.1). Catalysed by alanine dehydrogenase: ald (CUN60_09010).

[Modules complete in this genome]
- Phosphate acetyltransferase-acetate kinase pathway, acetyl-CoA => acetate (M00579)
